D-ribose degradation in Saccharopolyspora erythraea NRRL 2338

Class: Carbohydrate metabolism. Proteins placed by automatic annotation (unreviewed entries).

Sub-pathway: D-ribose 5-phosphate from beta-D-ribopyranose
Step 2 of 2: ribokinase (EC 2.7.1.15). Genes: rbsK (SACE_3234, A4FEN4)
  D-ribose + ATP = D-ribose 5-phosphate + ADP + H(+) [RHEA:13697]

Not placed at a step:
Member: deoxyribokinase (EC 2.7.1.229). Genes: rbsK (SACE_1271, A4F971)
  2-deoxy-D-ribose + ATP = 2-deoxy-D-ribose 5-phosphate + ADP + H(+) [RHEA:30871]
